Heme signaling

Organism: Sus scrofa
Source: Reactome R-SSC-9707616; GO: heme metabolic process (GO:0042168)

Inferred computationally, by protein orthology, from the curated human pathway; names of forms and residue numbers follow that pathway's proteins.

Parent pathway: Cellular responses to stress

PMID: 32983129, 29452096, 28783254, 29925688, 15175654, 17502383, 30092350, 16987893, 26741528, 32354867

Steps, following the curated links (steps without a link are placed after those that make their inputs):

Step 1: PGRMC2 binds Hemes
Reaction: Hemes [cytosol] + PGRMC2 [nuclear envelope] -> PGRMC2:Hemes [nuclear envelope]
Where:
  Hemes = any of FeHM, ferroheme
  FeHM = ferriheme b
  ferroheme = ferroheme b(2-)
  PGRMC2:Hemes = complex of Hemes, PGRMC2
PMID: 31748741, 28111073
Next: step 2

Step 2: PGRMC2:Hemes translocate to the nucleus
Reaction: PGRMC2:Hemes [nuclear envelope] -> PGRMC2:Hemes [nucleoplasm]
PMID: 31748741, 28111073, 27754849
Next: step 3, step 9

Step 3: PGRMC2:Hemes dissociates
Reaction: PGRMC2:Hemes -> Hemes + PGRMC2
Compartment: nucleoplasm
PMID: 31748741

Step 4: SLC46A1 transports hemes from extracellular region to cytosol
Reaction: Hemes [extracellular region] -> Hemes [cytosol]
Enzyme or catalyst: SLC46A1 [plasma membrane], heme transmembrane transporter activity
PMID: 16143108

Step 5: Hemes bind LY96
Reaction: Hemes + LY96 -> Hemes:LY96
Compartment: extracellular region
Where:
  Hemes:LY96 = complex of Hemes, LY96
PMID: 11593030, 32695117
Next: step 6

Step 6: Hemes:LY96 activates TLR4
Reaction: Hemes:LY96 [extracellular region] + 2xN4GlycoAsn-TLR4 [plasma membrane] -> TLR4:Hemes:LY96 [plasma membrane]
Where:
  2xN4GlycoAsn-TLR4: with N4-glycosyl-L-asparagine at 526, N4-glycosyl-L-asparagine at 575
  TLR4:Hemes:LY96 = complex of Hemes:LY96, 2xN4GlycoAsn-TLR4
PMID: 32695117

Step 7: Hemes bind to CLEC1B dimer
Reaction: CLEC1B dimer [plasma membrane] + Hemes [extracellular region] -> CLEC1B dimer:Hemes [plasma membrane]
Where:
  CLEC1B dimer = complex of 2 CLEC1B
  CLEC1B dimer:Hemes = complex of CLEC1B dimer, Hemes
PMID: 32354867

Step 8: BACH1 binds MAFK
Reaction: BACH1 + MAFK -> BACH1:MAFK
Compartment: nucleoplasm
Where:
  BACH1:MAFK = complex of BACH1, MAFK
PMID: 8887638
Follows, from another pathway: BACH1 localizes to the nucleus (in Regulation of BACH1 activity)
Next: step 9
Leads on, in another pathway, to: FBXL17 binds BACH1:MAFK (in Regulation of BACH1 activity)

Step 9: Hemes bind to BACH1:MAFK
Reaction: BACH1:MAFK + Hemes -> MAFK + BACH1:Hemes
Compartment: nucleoplasm
Where:
  BACH1:Hemes = complex of BACH1, Hemes
PMID: 15175654, 3345742, 11387216
Next: step 10

Step 10: XPO1 (CRM1) binds to BACH1:Hemes
Reaction: XPO1 + BACH1:Hemes -> XPO1:BACH1:Hemes
Compartment: nucleoplasm
Where:
  XPO1:BACH1:Hemes = complex of XPO1, BACH1:Hemes
PMID: 15175654
Next: step 11

Step 11: XPO1:BACH1:Hemes are transported out of the nucleus
Reaction: XPO1:BACH1:Hemes [nucleoplasm] -> XPO1:BACH1:Hemes [cytosol]
PMID: 15175654

Step 12: H2O2 oxidises ferrohemoglobin to MetHb
Reaction: ferrohemoglobin + 4 H2O2 -> MetHb + 4 hydroxyl + 4 hydroxide
Compartment: extracellular region
Inhibitors (-): COHb
Where:
  ferrohemoglobin = complex of 2 Hemoglobin beta:ferroheme b, 2 Hemoglobin alpha:ferroheme b
  Hemoglobin beta:ferroheme b = complex of heme, HBB
  heme = ferroheme b(2-)
  Hemoglobin alpha:ferroheme b = complex of LOC110259958, heme
  MetHb = complex of 2 Hemoglobin alpha:ferriheme b, 2 Hemoglobin beta:ferriheme b
  Hemoglobin alpha:ferriheme b = complex of FeHM, LOC110259958
  Hemoglobin beta:ferriheme b = complex of FeHM, HBB
  COHb = complex of ferrohemoglobin, CO
  CO = carbon monoxide
PMID: 19968714, 6094553
Next: step 13
Leads on, in another pathway, to: H2O2 reduces MetHb (in Cytoprotection by HMOX1)

Step 13: MetHb releases ferriheme
Reaction: MetHb -> FeHM + 2 ApoHb
Compartment: extracellular region
Where:
  ApoHb = complex of LOC110259958, HBB
PMID: 8415693
Next: step 14
Leads on, in another pathway, to: Hemopexin binds Hemes (in Scavenging of heme from plasma)

Step 14: FeHM oxidises LDL,HDL
Reaction: FeHM + LDL,HDL -> oxidized LDL,HDL + heme
Compartment: extracellular region
Where:
  LDL,HDL = any of LDL, discoidal HDL, spherical HDL
  LDL = complex of 1500 CHEST, APOB(28-4563), 170 TAGs, 670 CHOL, 690 PL
  CHEST = cholesteryl ester
  TAGs = triglyceride
  CHOL = cholesterol
  PL = phospholipid
  discoidal HDL = complex of 2 APOA1(25-267), 10 CHOL, 25 PL
  spherical HDL = complex of 4 APOA1(25-267), 160 CHEST, 20 TAGs, 40 CHOL, 140 PL
  oxidized LDL,HDL = any of oxidized LDL, oxidized discoidal HDL, oxidized spherical HDL
  oxidized LDL = complex of 1500 CHEST, APOB(28-4563), 170 TAGs, oxidised phospholipid, 670 CHOL, 689 PL
  oxidized discoidal HDL = complex of 2 APOA1(25-267), oxidised phospholipid, 10 CHOL, 24 PL
  oxidized spherical HDL = complex of 4 APOA1(25-267), 160 CHEST, 20 TAGs, oxidised phospholipid, 40 CHOL, 139 PL
PMID: 10381560, 12130498
Leads on, in another pathway, to: Hemopexin binds Hemes (in Scavenging of heme from plasma)

Participating genes (12): APOA1, APOB, BACH1, CLEC1B, HBB, LOC110259958, LY96, MAFK, PGRMC2, SLC46A1, TLR4, XPO1